4-hydroxyphenylacetate degradation in Mannheimia varigena USDA-ARS-USMARC-1296

Class: Aromatic compound metabolism. Proteins placed by automatic annotation (unreviewed entries).

Other members. Genes: X808_16120 (W0QCV6)
